# MAPK signaling pathway - fly - Peromyscus maniculatus bairdii (prairie deer mouse)
KEGG pathway pmav04013
Organism: Peromyscus maniculatus bairdii (prairie deer mouse) (Eukaryotes > Animals > Mammals > Rodents)
Projected from a reference pathway through KEGG orthologs, so not all of it need apply to this organism.
Only part of this genome's gene assignments is listed here.
Class: Environmental Information Processing > Signal transduction

Interactions and regulation (reference wiring, genes placed by orthology):
  Egfr activates Shc1.
  Shc1 activates Sos2/Sos1.
  Sos2/Sos1 activates Kras.
  Kras activates Braf.
  Braf binds Ywhaq group (Ywhaq, Ywhaz, Ywhab, 102929138 [YWHAB_Q_Z]).
  Braf phosphorylates Map2k1.
  Map2k1 phosphorylates Mapk3/Mapk1.
  Mapk3/Mapk1 inhibits Tle4 group (Tle4, Tle2, Tle7, Tle3, 102925382 [GRO]) and Etv6 by phosphorylation.
  Mapk3/Mapk1 phosphorylates Ets1.
  Ets1 induces expression of Prox1.
  Tle4 group represses expression of Nr2e1.
  Etv6 represses expression of Prox1.
  Rasa1 inhibits Kras.
  Ros1 activates Grb2 and Ptpn11.
  Grb2 activates Sos2/Sos1.
  Ptpn11 activates Grb2.
  Spry2 inhibits Grb2.
  Spry2 activates Rasa3.
  Rasa3 inhibits Kras.
  Ppp2cb/Ppp2ca dephosphorylates Ksr2 and Braf.
  Ksr2 binds Ywhaq group.
  Cnksr2 activates Braf.
  Cnksr2 binds Samd10/Samd12.
  Ipo7 activates Mapk3/Mapk1.
  Xpo1 inhibits Etv6.
  Siah1 binds Tbl1xr1/102902997 [TBL1].
  Siah1 activates Ube2d2 group (Ube2d2, Ube2d1, Ube2d3, 102906754 [UBE2D], 102911202 [UBE2D], 102922622 [UBE2D]).
  Frk phosphorylates Dok2.
  Src phosphorylates Dok2.
  Tec phosphorylates Dok2.
  Rreb1 inhibits Jun.
  Jun induces expression of Bmp4, Pfn4 group (Pfn4, Pfn1, Pfn3, Pfn2, 102913711 [PFN]) and Dusp10.
  Dusp10 inhibits Mapk8/Mapk9/Mapk10 by dephosphorylation.
  Mapk8/Mapk9/Mapk10 phosphorylates Jun.
  Mapk8/Mapk9/Mapk10 inhibits Etv6 by phosphorylation.
  Etv6 represses expression of Bmp4, Pfn4 group and Dusp10.
  Rac1 activates Tnik and Map3k9.
  Tnik phosphorylates Map3k9 and Map3k7.
  Tnik binds Traf6.
  Traf6 binds Map3k7.
  Map3k7 phosphorylates Map2k7.
  Map2k7 phosphorylates Mapk8/Mapk9/Mapk10.
  Map3k9 phosphorylates Map2k7.
  Ppm1b inhibits Map3k9 and Map3k7 by dephosphorylation.
  Strn4/Strn/Strn3 binds Mapk8/Mapk9/Mapk10, Map2k7 and Jun.
  Cyld activates Traf6.
  Tab2 binds Traf6 and Map3k7.
  Map3k4 phosphorylates Map2k3.
  Map2k3 phosphorylates Mapk12 group (Mapk12, Mapk11, Mapk13, Mapk14).
  Mapk12 group phosphorylates Atf2 and Mef2a.
  Mapk12 group indirectly induces expression of Tbx2.
  Atf2 induces expression of Duox1/Duox2.
  Mef2a induces expression of Sod2.
  Map3k5 phosphorylates Map2k3.
  Map3k7 phosphorylates Map2k3.
  Map3k9 phosphorylates Map2k3.
  Bmp4 activates Bmpr1b.
  Bmpr1b acts indirectly on Mapk12 group.

Genes:
  Ets1 (102920110): C-ets-1 [K02678]
  Sos2 (102904772): son of sevenless [K03099]
  Sos1 (102907762): son of sevenless [K03099]
  Traf6 (102907860): TNF receptor-associated factor 6 [K03175; EC 2.3.2.27]
  Etv6 (102903895): ETS translocation variant 6/7 [K03211]
  Rasa1 (102906572): Ras GTPase-activating protein 1 [K04352]
  Egfr (102910428): (RefSeq) epidermal growth factor receptor isoform X1 [K04361; EC 2.7.10.1]
  Grb2 (102905749): growth factor receptor-bound protein 2 [K04364]
  Braf (102907686): (RefSeq) serine\/threonine-protein kinase B-raf isoform X10 [K04365; EC 2.7.11.1]
  Map2k1 (102908507): (RefSeq) dual specificity mitogen-activated protein kinase kinase 1 isoform X1 [K04368; EC 2.7.12.2]
  Mapk3 (102904106): (RefSeq) mitogen-activated protein kinase 3 [K04371; EC 2.7.11.24]
  Mapk1 (102918009): (RefSeq) mitogen-activated protein kinase 1 [K04371; EC 2.7.11.24]
  Ppp2cb (102913365): (RefSeq) serine\/threonine-protein phosphatase 2A catalytic subunit beta isoform [K04382; EC 3.1.3.16]
  Ppp2ca (121820861): (RefSeq) serine\/threonine-protein phosphatase 2A catalytic subunit alpha isoform [K04382; EC 3.1.3.16]
  Rac1 (102918999): Ras-related C3 botulinum toxin substrate 1 [K04392]
  Tab2 (102925398): TAK1-binding protein 2 [K04404]
  Map3k9 (102904188): (RefSeq) mitogen-activated protein kinase kinase kinase 9 isoform X2 [K04417; EC 2.7.11.25]
  Map3k5 (102910028): (RefSeq) mitogen-activated protein kinase kinase kinase 5 [K04426; EC 2.7.11.25]
  Map3k7 (102904529): (RefSeq) mitogen-activated protein kinase kinase kinase 7 isoform X2 [K04427; EC 2.7.11.25]
  Map3k4 (102907635): (RefSeq) mitogen-activated protein kinase kinase kinase 4 isoform X2 [K04428; EC 2.7.11.25]
  Map2k7 (102914781): (RefSeq) dual specificity mitogen-activated protein kinase kinase 7 isoform X2 [K04431; EC 2.7.12.2]
  Map2k3 (102910626): (RefSeq) dual specificity mitogen-activated protein kinase kinase 3 [K04432; EC 2.7.12.2]
  Mapk8 (102908318): (RefSeq) mitogen-activated protein kinase 8 isoform X1 [K04440; EC 2.7.11.24]
  Mapk9 (102909110): (RefSeq) mitogen-activated protein kinase 9 isoform X1 [K04440; EC 2.7.11.24]
  Mapk10 (102917009): (RefSeq) mitogen-activated protein kinase 10 isoform X2 [K04440; EC 2.7.11.24]
  Mapk12 (102915965): (RefSeq) mitogen-activated protein kinase 12 [K04441; EC 2.7.11.24]
  Mapk11 (102916291): (RefSeq) mitogen-activated protein kinase 11 isoform X7 [K04441; EC 2.7.11.24]
  Mapk13 (102920948): (RefSeq) mitogen-activated protein kinase 13 [K04441; EC 2.7.11.24]
  Mapk14 (102921259): (RefSeq) mitogen-activated protein kinase 14 isoform X2 [K04441; EC 2.7.11.24]
  Jun (102928375): transcription factor AP-1 [K04448]
  Atf2 (102910820): cyclic AMP-dependent transcription factor ATF-2 [K04450]
  Ppm1b (102928535): protein phosphatase 1B [K04461; EC 3.1.3.16]
  Tle4 (102907068): groucho [K04497]
  Tle2 (102910125): groucho [K04497]
  Tle7 (102923585): groucho [K04497]
  102925382: groucho [K04497]
  Tle3 (102929076): groucho [K04497]
  Siah1 (102910185): E3 ubiquitin-protein ligase SIAH1 [K04506; EC 2.3.2.27]
  102902997: F-box-like\/WD repeat-containing protein TBL1X isoform X1 [K04508]
  Tbl1xr1 (102909371): (RefSeq) F-box-like\/WD repeat-containing protein TBL1XR1 [K04508]
  Sod2 (102912559): superoxide dismutase, Fe-Mn family [K04564; EC 1.15.1.1]
  Bmp4 (102908805): bone morphogenetic protein 4 [K04662]
  Ros1 (102922135): (RefSeq) proto-oncogene tyrosine-protein kinase ROS isoform X3 [K05088; EC 2.7.10.1]
  Src (102903223): (RefSeq) proto-oncogene tyrosine-protein kinase Src isoform X1 [K05704; EC 2.7.10.2]
  Pfn4 (102905066): profilin [K05759]
  Pfn1 (102907795): profilin [K05759]
  Pfn3 (102908122): profilin [K05759]
  102913711: profilin [K05759]
  Pfn2 (102917274): profilin [K05759]
  Shc1 (102912745): SHC-transforming protein 1 [K06279]
  Ube2d2 (102904066): ubiquitin-conjugating enzyme E2 D [K06689; EC 2.3.2.23]
  102906754: ubiquitin-conjugating enzyme E2 D [K06689; EC 2.3.2.23]
  102911202: ubiquitin-conjugating enzyme E2 D [K06689; EC 2.3.2.23]
  Ube2d1 (102918566): ubiquitin-conjugating enzyme E2 D [K06689; EC 2.3.2.23]
  102922622: ubiquitin-conjugating enzyme E2 D [K06689; EC 2.3.2.23]
  Ube2d3 (102923352): ubiquitin-conjugating enzyme E2 D [K06689; EC 2.3.2.23]
  Ptpn11 (102925316): tyrosine-protein phosphatase non-receptor type 11 [K07293; EC 3.1.3.48]
  Tec (102919095): (RefSeq) tyrosine-protein kinase Tec isoform X1 [K07364; EC 2.7.10.2]
  Kras (102914260): GTPase KRas [K07827]
  Nr2e1 (102919804): nuclear receptor subfamily 2 group E member 1 [K08545]
  Cyld (102914170): ubiquitin carboxyl-terminal hydrolase CYLD [K08601; EC 3.4.19.12]
  Tnik (102926870): (RefSeq) TRAF2 and NCK-interacting protein kinase isoform X2 [K08840; EC 2.7.11.1]
  Frk (102909302): (RefSeq) tyrosine-protein kinase FRK [K08892; EC 2.7.10.2]
  Mef2a (102928004): MADS-box transcription enhancer factor 2A [K09260]
  Tbx2 (102904870): T-box protein 2 [K10176]
  Rasa3 (102910573): Ras GTPase-activating protein 3 [K12380]
  Duox1 (102907298): dual oxidase [K13411; EC 1.6.3.1, 1.11.1.-]
  Duox2 (102908732): dual oxidase [K13411; EC 1.6.3.1, 1.11.1.-]
  Bmpr1b (102908258): (RefSeq) bone morphogenetic protein receptor type-1B isoform X1 [K13578; EC 2.7.11.30]
  Xpo1 (102918138): (RefSeq) exportin-1 isoform X1 [K14290]
  Ywhaq (102908120): 14-3-3 protein beta/theta/zeta [K16197]
  Ywhaz (102910136): 14-3-3 protein beta/theta/zeta [K16197]
  Ywhab (102928462): 14-3-3 protein beta/theta/zeta [K16197]
  102929138: 14-3-3 protein beta/theta/zeta [K16197]
  Spry2 (102920561): protein sprouty homolog 2 [K17383]
  Cnksr2 (102905747): connector enhancer of kinase suppressor of Ras 2 [K17536]
  Strn4 (102906650): striatin 1/3/4 [K17608]
  Strn (102921349): striatin 1/3/4 [K17608]
  Strn3 (102928994): striatin 1/3/4 [K17608]
  Ksr2 (102924578): (RefSeq) kinase suppressor of Ras 2 isoform X2 [K18529; EC 2.7.11.1]
  Rreb1 (102918127): ras-responsive element-binding protein 1 [K20210]
  Prox1 (102905327): prospero homeobox 1 [K20211]
  Dusp10 (102907367): dual specificity protein phosphatase 10 [K20216; EC 3.1.3.16, 3.1.3.48]
  Ipo7 (102923700): importin-7 [K20223]
  Dok2 (102926136): docking protein 2 [K20234]
  Samd10 (102919150): sterile alpha motif domain-containing protein 10/12 [K28209]
  Samd12 (102925275): sterile alpha motif domain-containing protein 10/12 [K28209]
